L-valine biosynthesis in Ananas comosus

Class: Amino-acid biosynthesis. Proteins placed by automatic annotation (unreviewed entries).

Sub-pathway: L-valine from pyruvate
Step 1 of 4: acetolactate synthase (EC 2.2.1.6). Genes: LOC109723197 (A0A6P5GGJ9)
  2 pyruvate + H(+) = (2S)-2-acetolactate + CO2 [RHEA:25249]
Step 2 of 4: ketol-acid reductoisomerase (NADP(+)) (EC 1.1.1.86); ketol-acid reductoisomerase [NAD(P)(+)] (EC 1.1.1.383). Genes: LOC109718691 (A0A6P5FYC9)
  (2R)-2,3-dihydroxy-3-methylbutanoate + NADP(+) = (2S)-2-acetolactate + NADPH + H(+) [RHEA:22068]
  (2R,3R)-2,3-dihydroxy-3-methylpentanoate + NADP(+) = (S)-2-ethyl-2-hydroxy-3-oxobutanoate + NADPH + H(+) [RHEA:13493]
Step 3 of 4: dihydroxy-acid dehydratase (EC 4.2.1.9). Genes: LOC109713307 (A0A6P5FAC2)
  (2R)-2,3-dihydroxy-3-methylbutanoate = 3-methyl-2-oxobutanoate + H2O [RHEA:24809]
  (2R,3R)-2,3-dihydroxy-3-methylpentanoate = (S)-3-methyl-2-oxopentanoate + H2O [RHEA:27694]

Not placed at a step:
Other members. Genes: LOC109726299 (A0A6P5GU81)
